Tryptophan metabolism in unclassified Clostridium (metagenomic species pangenome msp_1601)
Subsystem of Gut microbiome atlas model msp_1601, a genome-scale metabolic model of unclassified Clostridium (metagenomic species pangenome msp_1601). It holds 4 reactions.
The model file names no subsystems; reactions are grouped by the subsystem or pathway that their identifiers have in BiGG, VMH, KEGG or MetaCyc, so a group may be only a fragment of its pathway.

- H2O + NAD + Indoleacetaldehyde -> NADH + 2 H+ + Indoleacetate in the cytosol. Indole-3-acetaldehyde:NAD+ oxidoreductase (EC 1.2.1.3), no gene assigned.
- 2 H2O + 3-Indoleacetonitrile <-> NH3 + Indoleacetate in the cytosol. 3-Indoleacetonitrile aminohydrolase (EC 3.5.5.1), no gene assigned.
- H2O + Indole-3-acetamide -> NH3 + Indoleacetate in the cytosol. Indole-3-acetamide amidohydrolase (EC 3.5.1.4), no gene assigned.
- H2O + NAD + 5-Hydroxyindoleacetaldehyde -> NADH + 2 H+ + 5-Hydroxyindoleacetate in the cytosol. 5-Hydroxyindoleacetaldehyde:NAD+ oxidoreductase (EC 1.2.1.3), no gene assigned.